A KEGG organism pathway
Organism: Callithrix jacchus (white-tufted-ear marmoset) (Eukaryotes > Animals > Mammals > Primates)
The steps and any description are KEGG's general ones. This genome's genes are matched to them by orthology.

Interactions and regulation (reference wiring, genes placed by orthology):
- Key: -> activation, -| inhibition, => induced expression, =| repressed expression, --- binding, -+- dissociation, ..> indirect effect, -/- lost interaction, ... state change.
- Saccharin sodium anhydrous/Acesulfame potassium (NF)/Cyclamate -> the complex of TAS1R3 + TAS1R2
- the complex of TAS1R3 + TAS1R2 -> GNAT3/GNB3/GNG13
- GNAT3/GNB3/GNG13 -> PLCB2 group (PLCB2, PLCB3, PLCB1, PLCB4); PDE1B/PDE1C/PDE1A
- PLCB2 group -> D-myo-Inositol 1,4,5-trisphosphate
- D-myo-Inositol 1,4,5-trisphosphate -> 100390843 [ITPR3]
- Sucrose/D-Fructose/D-Glucose -> the complex of TAS1R3 + TAS1R2
- D-Phenylalanine/D-Alanine/D-Serine -> the complex of TAS1R3 + TAS1R2
- ADCY4/ADCY6/ADCY8 -> 3',5'-Cyclic AMP
- 3',5'-Cyclic AMP -> PRKACG group (PRKACG, PRKACA, PRKACB, 100407753 [PKA], 100408115 [PKA], 100409206 [PKA], 118151333 [PKA])
- TAS1R2 --- TAS1R3
- Calcium cation -> TRPM5
- SCN2A/SCN3A/SCN9A -> CALHM1
- GMP -> GRM1/GRM4; the complex of TAS1R1 + TAS1R3
- the complex of TAS1R1 + TAS1R3 -> GNAT3/GNB3/GNG13
- IMP -> GRM1/GRM4; the complex of TAS1R1 + TAS1R3
- L-Glutamate -> GRM1/GRM4; the complex of TAS1R1 + TAS1R3
- TAS1R1 --- TAS1R3
- Acetylcholine -> CHRM3
- CHRM3 -> CALHM1 (indirect effect)
- ATP -> P2RX2; P2RX3; P2RY1; P2RY4/108588767 [P2RY4]
- Hydrochloric acid -> PKD2L1
- Citrate -> PKD2L1
- (S)-Malate -> PKD2L1
- 4-Aminobutanoate -> GABBR1/GABBR2; GABRA5 group (GABRA5, GABRA3, GABRA4, GABRA2, GABRA6, GABRA1)
- Serotonin -> HTR1B group (HTR1B, HTR1F, HTR1D, HTR1A, HTR1E)
- Serotonin -> HTR3D group (HTR3D, HTR3A, HTR3B, HTR3C, HTR3E) (binding/association)

Genes:
- ENTPD2 (100412544): adenosinetriphosphatase [K01509; EC 3.6.1.-]
- CHRM3 (100408980): muscarinic acetylcholine receptor M3 [K04131]
- HTR1B (100392898): 5-hydroxytryptamine receptor 1B [K04153]
- HTR1F (100406194): 5-hydroxytryptamine receptor 1F [K04153]
- HTR1D (100407210): 5-hydroxytryptamine receptor 1D [K04153]
- HTR1A (100895274): 5-hydroxytryptamine receptor 1A [K04153]
- HTR1E (118152910): 5-hydroxytryptamine receptor 1E [K04153]
- P2RY1 (100391898): P2Y purinoceptor 1 [K04270]
- P2RY4 (100408031): P2Y purinoceptor 4 [K04271]
- 108588767: P2Y purinoceptor 4 [K04271]
- CACNA1A (100390599): voltage-dependent P/Q-type calcium channel subunit alpha-1A isoform X1 [K04344]
- PRKACG (100392123): LOW QUALITY PROTEIN: cAMP-dependent protein kinase catalytic subunit gamma [K04345; EC 2.7.11.11]
- PRKACA (100400737): LOW QUALITY PROTEIN: cAMP-dependent protein kinase catalytic subunit alpha [K04345; EC 2.7.11.11]
- PRKACB (100407692): cAMP-dependent protein kinase catalytic subunit beta isoform X1 [K04345; EC 2.7.11.11]
- 100407753: cAMP-dependent protein kinase catalytic subunit alpha [K04345; EC 2.7.11.11]
- 100408115: cAMP-dependent protein kinase catalytic subunit gamma-like [K04345; EC 2.7.11.11]
- 100409206: cAMP-dependent protein kinase catalytic subunit gamma-like [K04345; EC 2.7.11.11]
- 118151333: cAMP-dependent protein kinase catalytic subunit alpha-like [K04345; EC 2.7.11.11]
- GNG13 (108594009): guanine nucleotide-binding protein G(I)/G(S)/G(O) subunit gamma-13 [K04547]
- GRM1 (100410312): metabotropic glutamate receptor 1 isoform X1 [K04603]
- GRM4 (103791155): metabotropic glutamate receptor 4 [K04607]
- GABBR1 (100397234): gamma-aminobutyric acid type B receptor subunit 1 isoform X1 [K04615]
- GABBR2 (100412651): gamma-aminobutyric acid type B receptor subunit 2 isoform X1 [K04615]
- TAS1R1 (100391962): taste receptor type 1 member 1 [K04624]
- TAS1R2 (100386065): taste receptor type 1 member 2 [K04625]
- TAS1R3 (100388211): taste receptor type 1 member 3 [K04626]
- HTR3D (100388625): 5-hydroxytryptamine receptor 3 [K04819]
- HTR3A (100402630): 5-hydroxytryptamine receptor 3 [K04819]
- HTR3B (100406499): 5-hydroxytryptamine receptor 3 [K04819]
- HTR3C (100415167): 5-hydroxytryptamine receptor 3 [K04819]
- HTR3E (100415531): 5-hydroxytryptamine receptor 3 [K04819]
- SCNN1A (100401145): amiloride-sensitive sodium channel subunit alpha [K04824]
- SCNN1B (100400682): amiloride-sensitive sodium channel subunit beta [K04825]
- SCNN1G (100405534): amiloride-sensitive sodium channel subunit gamma [K04827]
- ASIC2 (100413424): acid-sensing ion channel 2 isoform X2 [K04828]
- SCN2A (100389294): voltage-gated sodium channel type II alpha [K04834]
- SCN3A (100396550): voltage-gated sodium channel type III alpha [K04836]
- SCN9A (108592385): voltage-gated sodium channel type IX alpha [K04841]
- CACNA1C (100406735): voltage-dependent L-type calcium channel subunit alpha-1C isoform X36 [K04850]
- KCNK5 (100397970): potassium channel subfamily K member 5 [K04916]
- HCN4 (100396068): potassium/sodium hyperpolarization-activated cyclic nucleotide-gated channel 4 [K04957]
- 100390843: inositol 1,4,5-trisphosphate receptor type 3 isoform X1 [K04960]
- TRPM5 (100391619): transient receptor potential cation channel subfamily M member 5 [K04980]
- PKD2L1 (100414202): polycystic kidney disease 2-like 1 protein [K04990]
- GABRA5 (100389432): gamma-aminobutyric acid receptor subunit alpha [K05175]
- GABRA3 (100391222): gamma-aminobutyric acid receptor subunit alpha [K05175]
- GABRA4 (100400491): gamma-aminobutyric acid receptor subunit alpha [K05175]
- GABRA2 (100401211): gamma-aminobutyric acid receptor subunit alpha [K05175]
- GABRA6 (100403146): gamma-aminobutyric acid receptor subunit alpha [K05175]
- GABRA1 (100403501): gamma-aminobutyric acid receptor subunit alpha [K05175]
- P2RX2 (100406252): LOW QUALITY PROTEIN: P2X purinoceptor 2 [K05216]
- P2RX3 (100414073): P2X purinoceptor 3 isoform X1 [K05217]
- PLCB2 (100386921): 1-phosphatidylinositol 4,5-bisphosphate phosphodiesterase beta-2 isoform X1 [K05858; EC 3.1.4.11]
- PLCB3 (100400803): 1-phosphatidylinositol 4,5-bisphosphate phosphodiesterase beta-3 isoform X1 [K05858; EC 3.1.4.11]
- PLCB1 (100409716): 1-phosphatidylinositol 4,5-bisphosphate phosphodiesterase beta-1 isoform X1 [K05858; EC 3.1.4.11]
- PLCB4 (100410075): 1-phosphatidylinositol 4,5-bisphosphate phosphodiesterase beta-4 isoform X3 [K05858; EC 3.1.4.11]
- GNB3 (100407336): guanine nucleotide-binding protein G(I)/G(S)/G(T) subunit beta-3 [K07825]
- ADCY4 (100415141): adenylate cyclase type 4 isoform X1 [K08044; EC 4.6.1.1]
- ADCY6 (100406617): adenylate cyclase type 6 isoform X1 [K08046; EC 4.6.1.1]
- ADCY8 (100404484): adenylate cyclase type 8 isoform X1 [K08048; EC 4.6.1.1]
- TAS2R9 (100385247): taste receptor type 2 [K08474]
- TAS2R7 (100385607): taste receptor type 2 [K08474]
- TAS2R60 (100389316): taste receptor type 2 [K08474]
- 100389679: taste receptor type 2 [K08474]
- TAS2R39 (100390399): taste receptor type 2 [K08474]
- TAS2R42 (100394405): taste receptor type 2 [K08474]
- 100394761: taste receptor type 2 [K08474]
- 100395122: taste receptor type 2 [K08474]
- 100395492: taste receptor type 2 [K08474]
- 100395853: taste receptor type 2 [K08474]
- 100396204: taste receptor type 2 [K08474]
- TAS2R8 (100396571): taste receptor type 2 [K08474]
- TAS2R38 (100397415): taste receptor type 2 [K08474]
- 100398858: taste receptor type 2 [K08474]
- 100399220: taste receptor type 2 [K08474]
- TAS2R5 (100399462): taste receptor type 2 [K08474]
- TAS2R4 (100399825): taste receptor type 2 [K08474]
- TAS2R3 (100400188): taste receptor type 2 [K08474]
- TAS2R41 (100400665): taste receptor type 2 [K08474]
- TAS2R40 (100403571): taste receptor type 2 [K08474]
- TAS2R1 (100410412): taste receptor type 2 [K08474]
- TAS2R16 (100413578): taste receptor type 2 [K08474]
- 100414305: taste receptor type 2 [K08474]
- TAS2R10 (100415742): taste receptor type 2 [K08474]
- PDE1B (100388587): dual specificity calcium/calmodulin-dependent 3',5'-cyclic nucleotide phosphodiesterase 1B isoform X2 [K13755; EC 3.1.4.17]
- PDE1C (100414296): dual specificity calcium/calmodulin-dependent 3',5'-cyclic nucleotide phosphodiesterase 1C isoform X2 [K13755; EC 3.1.4.17]
- PDE1A (100414522): dual specificity calcium/calmodulin-dependent 3',5'-cyclic nucleotide phosphodiesterase 1A isoform X5 [K13755; EC 3.1.4.17]
- GNAT3 (100387752): guanine nucleotide-binding protein G(t) subunit alpha 3 [K19729]
- CALHM1 (100405294): calcium homeostasis modulator protein 1 [K19738]

The pathway described above: Taste transduction - Callithrix jacchus (white-tufted-ear marmoset)
KEGG pathway cjc04742
Class: Organismal Systems > Sensory system

Five basic tastes are recognized by humans and most other animals - bitter, sweet, sour, salty and umami. In vertebrates, taste stimuli are detected by taste receptor cells (TRCs). At least three distinct cell types are found in mammalian taste buds : type I cells, type II cells, and type III cells. Type I cells express epithelial sodium channel (ENaC) and are considered to be the major mediator of perception of low salt. In type II cells, transduction of bitter, sweet and umami is mediated by a canonical PLC-beta/IP3-signaling cascade, which culminates in the opening of the TRPM5 ion channel. This produces a depolarization that may allow CALMH1 channels to open and release ATP, which serves as a neurotransmitter to activate closely associated nerve afferents expressing P2X2, P2X3 receptors and adjacent type III cells expressing P2Y4 receptors. Type II taste cells also secrete acetylcholine (ACh) that appears to stimulate muscarinic receptors, specifically M3, on the same or neighboring Type II cells. This muscarinic feedback augments taste-evoked release of ATP. In type III cells, sour taste is initiated when protons enter through apically located proton-selective ion channels: polycystic kidney disease 2-like 1 protein (PKD2L1) and polycystic kidney disease 1-like 3 protein (PKD1L3) channels. Weak acids may also activate sour cells by penetrating the cell membrane and leading to closure of resting K+ channels and membrane depolarization. Further, voltage-gated Ca2+ channels are activated and release vesicular serotonin (5-HT), norepinephrine (NE) and gamma-aminobutyric acid (GABA). 5-HT and GABA provide negative paracrine feedback onto receptor cells by activating 5-HT1A and GABAA, GABAB receptors, respectively. 5-HT also functions as a transmitter between presynaptic cells and the sensory afferent.
